Spermidine biosynthesis in Arenimonas terrae

Class: Amine and polyamine biosynthesis. Proteins placed by automatic annotation (unreviewed entries).

Sub-pathway: spermidine from putrescine
Step 1 of 1: spermidine synthase (EC 2.5.1.16). Genes: speE (E1B00_15325, A0A5C4RP94)
  S-adenosyl 3-(methylsulfanyl)propylamine + putrescine = S-methyl-5'-thioadenosine + spermidine + H(+) [RHEA:12721]
